Organism: Gordonia alkanivorans CGMCC 6845. Proteins placed by automatic annotation (unreviewed entries).

Other members. Genes: V525_10005 (W9DEU9)

Pathway: glycosylphosphatidylinositol-anchor biosynthesis (glycolipid biosynthesis) in Gordonia alkanivorans CGMCC 6845.
